Pathway: ABC transporters - Pseudomonas tensinigenes
KEGG pathway ptz02010
Organism: Pseudomonas tensinigenes (Prokaryotes > Bacteria > other Gammaproteobacteria > Pseudomonas)
The steps and any description are KEGG's general ones. This genome's genes are matched to them by orthology.
Class: Environmental Information Processing > Membrane transport

The ATP-binding cassette (ABC) transporters form one of the largest known protein families, and are widespread in bacteria, archaea, and eukaryotes. They couple ATP hydrolysis to active transport of a wide variety of substrates such as ions, sugars, lipids, sterols, peptides, proteins, and drugs. The structure of a prokaryotic ABC transporter usually consists of three components; typically two integral membrane proteins each having six transmembrane segments, two peripheral proteins that bind and hydrolyze ATP, and a periplasmic (or lipoprotein) substrate-binding protein. Many of the genes for the three components form operons as in fact observed in many bacterial and archaeal genomes. On the other hand, in a typical eukaryotic ABC transporter, the membrane spanning protein and the ATP-binding protein are fused, forming a multi-domain protein with the membrane-spanning domain (MSD) and the nucleotide-binding domain (NBD).

Interactions and regulation (reference wiring, genes placed by orthology):
* Key: -> activation, -| inhibition, => induced expression, =| repressed expression, --- binding, -+- dissociation, ..> indirect effect, -/- lost interaction, ... state change.
* Sulfate/Thiosulfate is linked to the complex of HU718_001975 [cysA] + cysW + cysT + HU718_009180 [cysP] (relation type not given)
* Orthophosphate is linked to the complex of pstB + pstA + HU718_000525 [pstC] + HU718_000530 [pstS]/HU718_019495 [pstS] (relation type not given)
* L-Lysine/L-Arginine/L-Ornithine is linked to the complex of HU718_025155 [argT] + HU718_007220 [hisQ] + HU718_007215 [hisM] + HU718_007205 [hisP] (relation type not given)
* Orthophosphoric monoester is linked to the complex of phnC/HU718_016875 [phnC] + phnE/HU718_016880 [phnE] + phnD/HU718_016870 [phnD] (relation type not given)
* L-Histidine is linked to the complex of HU718_007205 [hisP] + HU718_007220 [hisQ] + HU718_007215 [hisM] + HU718_007225 [hisJ] (relation type not given)
* Taurine is linked to the complex of tauB + tauC + tauA (relation type not given)
* Alkanesulfonate is linked to the complex of ssuB group (ssuB, HU718_001775 [ssuB], HU718_002025 [ssuB], HU718_013465 [ssuB]) + ssuC group (ssuC, HU718_001780 [ssuC], HU718_002030 [ssuC], HU718_012585 [ssuC], HU718_013460 [ssuC]) + HU718_002035 [ssuA] group (HU718_002035 [ssuA], HU718_012590 [ssuA], HU718_012595 [ssuA], HU718_013455 [ssuA], HU718_017995 [ssuA], HU718_029095 [ssuA]) (relation type not given)
* L-Glutamate/L-Aspartate is linked to the complex of HU718_024535 [gltL] + HU718_024525 [gltJ] + HU718_024530 [gltK] + HU718_024520 [gltI] (relation type not given)
* Fe3+ is linked to the complex of HU718_024440 [afuC]/HU718_028880 [afuC] + HU718_003685 [afuB]/HU718_028875 [afuB]/HU718_029170 [afuB] + HU718_003690 [afuA]/HU718_028870 [afuA]/HU718_029175 [afuA] (relation type not given)
* Molybdate is linked to the complex of modC + modB + modA/HU718_018820 [modA] (relation type not given)
* L-Cystine is linked to the complex of yecC + tcyL + tcyJ/HU718_028985 [tcyA] (relation type not given)
* L-Amino acid is linked to the complex of HU718_005990 [aapP] + HU718_005985 [aapM] + HU718_005980 [aapQ] + HU718_005975 [aapJ] (relation type not given)
* Putrescine is linked to the complex of HU718_018475 [potI]/HU718_029030 [potI] + potA + HU718_012790 [potF] group (HU718_012790 [potF], HU718_014765 [potF], HU718_015575 [potF], HU718_018480 [potF], HU718_018915 [potF], HU718_029045 [potF], HU718_029050 [potF]) + HU718_018470 [potH]/HU718_029035 [potH] (relation type not given)
* L-Arginine/L-Ornithine is linked to the complex of HU718_023270 [aotP] + HU718_023285 [aotQ] + HU718_023280 [aotM] + HU718_005945 [aotJ]/HU718_018755 [aotJ]/HU718_023290 [aotJ] (relation type not given)
* Maltose/Maltodextrin is linked to ugpC (relation type not given)
* Betaine/Choline/L-Proline is linked to the complex of choV/HU718_002855 [proV]/HU718_015385 [proV] + proW/choW/HU718_002850 [proW] + choX group (choX, proX, HU718_002845 [proX], HU718_009260 [proX], HU718_012470 [proX], HU718_028185 [proX], HU718_028225 [proX]) (relation type not given)
* Betaine/Choline/L-Proline is linked to the complex of HU718_005125 [opuA] + HU718_005130 [opuBD]/HU718_005140 [opuBD] + HU718_005135 [opuC] (relation type not given)
* Galactose oligosaccharide/Cyclomaltodextrin/Maltodextrin is linked to ugpC (relation type not given)
* L-Lysine/L-Arginine/L-Ornithine is linked to the complex of HU718_002570 [putative lysine/arginine/ornithine/histidine/octopine transport system permease protein] + HU718_002580 [putative lysine/arginine/ornithine/histidine/octopine transport system ATP-binding protein] + HU718_002565 [putative lysine/arginine/ornithine/histidine/octopine transport system permease protein] + HU718_002575 [putative lysine/arginine/ornithine/histidine/octopine transport system substrate-binding protein] (relation type not given)
* L-Valine/L-Leucine/L-Isoleucine is linked to the complex of HU718_003835 [livF]/HU718_007440 [livF] + livG/HU718_003830 [livG] + livM/HU718_007450 [livM] + livH/HU718_003820 [livH] + HU718_003815 [livK]/HU718_007460 [livK] (relation type not given)
* Melibiose/Raffinose/Isomaltotriose is linked to ugpC (relation type not given)
* Mannitol/D-Sorbitol is linked to the complex of ugpC + HU718_014440 [smoG] + HU718_014445 [smoF] + HU718_014450 [smoE] (relation type not given)
* D-Methionine is linked to the complex of HU718_001395 [metN]/HU718_002175 [metN]/HU718_017490 [metN] + HU718_001400 [metI]/HU718_002170 [metI]/HU718_017485 [metI] + HU718_001405 [metQ] group (HU718_001405 [metQ], HU718_002105 [metQ], HU718_002180 [metQ], HU718_017495 [metQ]) (relation type not given)
* Urea is linked to the complex of urtE + urtD + urtC + urtB + urtA (relation type not given)
* Sucrose/Maltose/alpha,alpha-Trehalose is linked to ugpC (relation type not given)
* Dipeptide/Heme/5-Aminolevulinate is linked to the complex of HU718_005160 [dppF] + HU718_005165 [dppD] + HU718_005170 [dppC] + HU718_005175 [dppB] + HU718_000110 [dppA] group (HU718_000110 [dppA], HU718_005180 [dppA], HU718_005190 [dppA], HU718_005195 [dppA], HU718_005200 [dppA]) (relation type not given)
* alpha,alpha-Trehalose/Maltose is linked to ugpC (relation type not given)
* Cellobiose is linked to ugpC (relation type not given)
* alpha-1,5-L-Arabinobiose/alpha-1,5-L-Arabinotriose/alpha-1,5-L-Arabinotetraose is linked to ugpC (relation type not given)
* Chitobiose is linked to ugpC (relation type not given)
* Phospholipid is linked to the complex of HU718_001260 [mlaF]/HU718_005425 [mlaF] + mlaE/HU718_001255 [mlaE] + HU718_005440 [mlaC] + mlaD/HU718_001265 [mlaD] + HU718_005445 [mlaB] (relation type not given)
* D-Glucose/D-Mannose is linked to the complex of ugpC + HU718_023645 [gtsC] + HU718_023650 [gtsB] + HU718_023655 [gtsA] (relation type not given)
* Adenosine/Inosine/Uridine is linked to the complex of HU718_004415 [bmpA] + HU718_004445 [nupC] + HU718_004455 [nupA] + HU718_004450 [nupB] (relation type not given)
* L-Arabinose is linked to the complex of araG + araH + HU718_022280 [araF] (relation type not given)
* D-Xylose is linked to the complex of xylG + HU718_015465 [xylH] + xylF (relation type not given)
* AI-2/D-Ribose/D-Xylose is linked to the complex of HU718_010950 [rbsA] + HU718_010955 [rbsC] + HU718_010945 [rbsB] (relation type not given)
* Glycerol is linked to the complex of HU718_019375 [glpS] + HU718_019360 [glpQ] + HU718_019365 [glpP] + HU718_019350 [glpV] + HU718_019370 [glpT] (relation type not given)

Genes:
* HU718_009180: sulfate ABC transporter substrate-binding protein [K02048]
* HU718_001960: sulfate ABC transporter substrate-binding protein [K23163]
* cysT (HU718_001965): sulfate ABC transporter permease subunit CysT [K02046]
* cysW (HU718_001970): sulfate ABC transporter permease subunit CysW [K02047]
* HU718_001975: sulfate ABC transporter ATP-binding protein [K02045; EC 7.3.2.3]
* tauA (HU718_002285): taurine ABC transporter substrate-binding protein [K15551]
* tauA (HU718_029115): taurine ABC transporter substrate-binding protein [K15551]
* tauC (HU718_002275): taurine ABC transporter permease TauC [K15552]
* tauB (HU718_002280): taurine ABC transporter ATP-binding subunit [K10831; EC 7.6.2.7]
* HU718_002035: ABC transporter substrate-binding protein [K15553]
* HU718_012590: aliphatic sulfonate ABC transporter substrate-binding protein [K15553]
* HU718_012595: ABC transporter substrate-binding protein [K15553]
* HU718_013455: ABC transporter substrate-binding protein [K15553]
* HU718_017995: ABC transporter substrate-binding protein [K15553]
* HU718_029095: sulfonate ABC transporter substrate-binding protein [K15553]
* HU718_001780: ABC transporter permease [K15554]
* HU718_002030: ABC transporter permease [K15554]
* HU718_012585: ABC transporter permease [K15554]
* HU718_013460: ABC transporter permease [K15554]
* ssuC (HU718_029085): aliphatic sulfonate ABC transporter permease SsuC [K15554]
* HU718_001775: ABC transporter ATP-binding protein [K15555; EC 7.6.2.14]
* HU718_002025: ABC transporter ATP-binding protein [K15555; EC 7.6.2.14]
* HU718_013465: ABC transporter ATP-binding protein [K15555; EC 7.6.2.14]
* ssuB (HU718_029080): aliphatic sulfonates ABC transporter ATP-binding protein [K15555; EC 7.6.2.14]
* modA (HU718_014065): molybdate ABC transporter substrate-binding protein [K02020]
* HU718_018820: substrate-binding domain-containing protein [K02020]
* modB (HU718_014060): molybdate ABC transporter permease subunit [K02018]
* modC (HU718_014055): molybdenum ABC transporter ATP-binding protein [K02017; EC 7.3.2.5]
* HU718_003690: extracellular solute-binding protein [K02012]
* HU718_028870: putative 2-aminoethylphosphonate ABC transporter substrate-binding protein [K02012]
* HU718_029175: extracellular solute-binding protein [K02012]
* HU718_003685: iron ABC transporter permease [K02011]
* HU718_028875: putative 2-aminoethylphosphonate ABC transporter permease subunit [K02011]
* HU718_029170: iron ABC transporter permease [K02011]
* HU718_024440: ABC transporter ATP-binding protein [K02010; EC 7.2.2.7]
* HU718_028880: putative 2-aminoethylphosphonate ABC transporter ATP-binding protein [K02010; EC 7.2.2.7]
* HU718_012790: polyamine ABC transporter substrate-binding protein [K11073]
* HU718_014765: polyamine ABC transporter substrate-binding protein [K11073]
* HU718_015575: polyamine ABC transporter substrate-binding protein [K11073]
* HU718_018480: polyamine ABC transporter substrate-binding protein [K11073]
* HU718_018915: polyamine ABC transporter substrate-binding protein [K11073]
* HU718_029045: polyamine ABC transporter substrate-binding protein [K11073]
* HU718_029050: polyamine ABC transporter substrate-binding protein [K11073]
* HU718_018475: ABC transporter permease subunit [K11074]
* HU718_029030: ABC transporter permease subunit [K11074]
* HU718_018470: ABC transporter permease subunit [K11075]
* HU718_029035: ABC transporter permease subunit [K11075]
* potA (HU718_018465): polyamine ABC transporter ATP-binding protein [K11076; EC 7.6.2.16]
* potA (HU718_029040): polyamine ABC transporter ATP-binding protein [K11076; EC 7.6.2.16]
* choX (HU718_001200): choline ABC transporter substrate-binding protein [K02002]
* HU718_002845: ABC transporter substrate-binding protein [K02002]
* HU718_009260: glycine betaine ABC transporter substrate-binding protein [K02002]
* HU718_012470: ABC transporter substrate-binding protein [K02002]
* proX (HU718_015395): glycine betaine/L-proline ABC transporter substrate-binding protein ProX [K02002]
* HU718_028185: choline ABC transporter substrate-binding protein [K02002]
* HU718_028225: choline ABC transporter substrate-binding protein [K02002]
* HU718_002850: proline/glycine betaine ABC transporter permease [K02001]
* proW (HU718_015390): glycine betaine/L-proline ABC transporter permease ProW [K02001]
* choW (HU718_028230): choline ABC transporter permease subunit [K02001]
* HU718_002855: glycine betaine/L-proline ABC transporter ATP-binding protein [K02000; EC 7.6.2.9]
* HU718_015385: glycine betaine/L-proline ABC transporter ATP-binding protein [K02000; EC 7.6.2.9]
* choV (HU718_028235): choline ABC transporter ATP-binding protein [K02000; EC 7.6.2.9]
* HU718_005135: glycine betaine ABC transporter substrate-binding protein [K05845]
* HU718_005130: ABC transporter permease [K05846]
* HU718_005140: ABC transporter permease [K05846]
* HU718_005125: ABC transporter ATP-binding protein [K05847; EC 7.6.2.9]
* ugpC (HU718_014435): sn-glycerol-3-phosphate ABC transporter ATP-binding protein UgpC [K10111; EC 7.5.2.-]
* ugpC (HU718_023640): sn-glycerol-3-phosphate ABC transporter ATP-binding protein UgpC [K10112; EC 7.5.2.-]
* HU718_014450: sugar ABC transporter substrate-binding protein [K10227]
* HU718_014445: sugar ABC transporter permease [K10228]
* HU718_014440: carbohydrate ABC transporter permease [K10229]
* HU718_005440: ABC transporter substrate-binding protein [K07323]
* HU718_001265: MCE family protein [K02067]
* mlaD (HU718_005435): outer membrane lipid asymmetry maintenance protein MlaD [K02067]
* HU718_001255: ABC transporter permease [K02066]
* mlaE (HU718_005430): lipid asymmetry maintenance ABC transporter permease subunit MlaE [K02066]
* HU718_005445: STAS domain-containing protein [K07122]
* HU718_001260: ABC transporter ATP-binding protein [K02065]
* HU718_005425: ATP-binding cassette domain-containing protein [K02065]
* HU718_004415: BMP family ABC transporter substrate-binding protein [K07335]
* HU718_004450: ABC transporter permease [K23535]
* HU718_004445: ABC transporter permease [K23536]
* HU718_004455: ABC transporter ATP-binding protein [K23537]
* HU718_023655: ABC transporter substrate-binding protein [K17315]
* HU718_023650: sugar ABC transporter permease [K17316]
* HU718_023645: carbohydrate ABC transporter permease [K17317]
* HU718_010945: sugar ABC transporter substrate-binding protein [K10439]
* HU718_010955: ABC transporter permease [K10440]
* HU718_010950: sugar ABC transporter ATP-binding protein [K10441; EC 7.5.2.7]
* rbsD (HU718_010970): D-ribose pyranase [K06726; EC 5.4.99.62]
* HU718_022280: substrate-binding domain-containing protein [K10537]
* araH (HU718_022270): L-arabinose ABC transporter permease AraH [K10538]
* araG (HU718_022275): L-arabinose ABC transporter ATP-binding protein AraG [K10539; EC 7.5.2.12]
* xylF (HU718_015475): D-xylose ABC transporter substrate-binding protein [K10543]
* HU718_015465: sugar ABC transporter permease [K10544]
* xylG (HU718_015470): D-xylose ABC transporter ATP-binding protein [K10545; EC 7.5.2.10]
* HU718_019350: ABC transporter substrate-binding protein [K17321]
* HU718_019365: sugar ABC transporter permease [K17322]
* HU718_019360: carbohydrate ABC transporter permease [K17323]
* HU718_019375: ABC transporter ATP-binding protein [K17324]
* HU718_019370: ABC transporter ATP-binding protein [K17325]
* HU718_000530: phosphate ABC transporter substrate-binding protein PstS [K02040]
* HU718_019495: phosphate ABC transporter substrate-binding/OmpA family protein [K02040]
* HU718_000525: ABC transporter permease subunit [K02037]
* pstA (HU718_000520): phosphate ABC transporter permease PstA [K02038]
* pstB (HU718_000515): phosphate ABC transporter ATP-binding protein PstB [K02036; EC 7.3.2.1]
* phnD (HU718_012980): phosphonate ABC transporter substrate-binding protein [K02044]
* HU718_016870: putative selenate ABC transporter substrate-binding protein [K02044]
* phnE (HU718_012970): phosphonate ABC transporter, permease protein PhnE [K02042]
* HU718_016880: ABC transporter permease subunit [K02042]
* phnE (HU718_016885): phosphonate ABC transporter, permease protein PhnE [K02042]
* phnC (HU718_012975): phosphonate ABC transporter ATP-binding protein [K02041; EC 7.3.2.2]
* HU718_016875: ATP-binding cassette domain-containing protein [K02041; EC 7.3.2.2]
* HU718_025155: transporter substrate-binding domain-containing protein [K10013]
* HU718_007215: ABC transporter permease [K10015]
* HU718_007220: ABC transporter permease [K10016]
* HU718_007205: ATP-binding cassette domain-containing protein [K10017; EC 7.4.2.1]
* HU718_007225: transporter substrate-binding domain-containing protein [K10014]
* HU718_024520: glutamate/aspartate ABC transporter substrate-binding protein [K10001]
* HU718_024530: ABC transporter permease subunit [K10002]
* HU718_024525: amino acid ABC transporter permease [K10003]
* HU718_024535: amino acid ABC transporter ATP-binding protein [K10004; EC 7.4.2.1]
* HU718_005975: amino acid ABC transporter substrate-binding protein [K09969]
* HU718_005980: amino acid ABC transporter permease [K09970]
* HU718_005985: amino acid ABC transporter permease [K09971]
* HU718_005990: amino acid ABC transporter ATP-binding protein [K09972; EC 7.4.2.1]
* tcyJ (HU718_002215): cystine ABC transporter substrate-binding protein [K02424]
* HU718_028985: transporter substrate-binding domain-containing protein [K02424]
* tcyL (HU718_002210): cystine ABC transporter permease [K10009]
* yecC (HU718_002205): L-cystine ABC transporter ATP-binding protein YecC [K10010; EC 7.4.2.1]
* HU718_005945: ABC transporter substrate-binding protein [K10022]
* HU718_018755: ABC transporter substrate-binding protein [K10022]
* HU718_023290: ABC transporter substrate-binding protein [K10022]
* HU718_023280: ABC transporter permease [K10023]
* HU718_023285: ABC transporter permease [K10024]
* HU718_023270: ATP-binding cassette domain-containing protein [K10025; EC 7.4.2.1]
* HU718_002575: ABC transporter substrate-binding protein [K23055]
* HU718_002570: ABC transporter permease [K23056]
* HU718_002565: ABC transporter permease [K23057]
* HU718_002580: ABC transporter ATP-binding protein [K23058; EC 7.4.2.1]
* HU718_003815: ABC transporter substrate-binding protein [K01999]
* HU718_007460: branched-chain amino acid ABC transporter substrate-binding protein [K01999]
* HU718_003820: branched-chain amino acid ABC transporter permease LivH [K01997]
* livH (HU718_007455): high-affinity branched-chain amino acid ABC transporter permease LivH [K01997]
* livM (HU718_003825): high-affinity branched-chain amino acid ABC transporter permease LivM [K01998]
* HU718_007450: high-affinity branched-chain amino acid ABC transporter permease LivM [K01998]
* HU718_003830: ATP-binding cassette domain-containing protein [K01995]
* livG (HU718_007445): high-affinity branched-chain amino acid ABC transporter ATP-binding protein LivG [K01995]
* HU718_003835: ABC transporter ATP-binding protein [K01996]
* HU718_007440: ABC transporter ATP-binding protein [K01996]
* HU718_001405: MetQ/NlpA family ABC transporter substrate-binding protein [K02073]
* HU718_002105: MetQ/NlpA family ABC transporter substrate-binding protein [K02073]
* HU718_002180: MetQ/NlpA family ABC transporter substrate-binding protein [K02073]
* HU718_017495: MetQ/NlpA family ABC transporter substrate-binding protein [K02073]
* HU718_001400: ABC transporter permease [K02072]
* HU718_002170: ABC transporter permease [K02072]
* HU718_017485: ABC transporter permease [K02072]
* HU718_001395: methionine ABC transporter ATP-binding protein [K02071]
* HU718_002175: ATP-binding cassette domain-containing protein [K02071]
* HU718_017490: ATP-binding cassette domain-containing protein [K02071]
* urtA (HU718_004010): urea ABC transporter substrate-binding protein [K11959]
* urtB (HU718_004005): urea ABC transporter permease subunit UrtB [K11960]
* urtC (HU718_004000): urea ABC transporter permease subunit UrtC [K11961]
* urtD (HU718_003995): urea ABC transporter ATP-binding protein UrtD [K11962]
* urtE (HU718_003990): urea ABC transporter ATP-binding subunit UrtE [K11963]
* HU718_000110: ABC transporter substrate-binding protein [K12368]
* HU718_005180: ABC transporter substrate-binding protein [K12368]
* HU718_005190: ABC transporter substrate-binding protein [K12368]
* HU718_005195: ABC transporter substrate-binding protein [K12368]
* HU718_005200: ABC transporter substrate-binding protein [K12368]
* HU718_005175: ABC transporter permease subunit [K12369]
* HU718_005170: ABC transporter permease subunit [K12370]
* HU718_005165: ABC transporter ATP-binding protein [K12371]
* HU718_005160: ABC transporter ATP-binding protein [K12372]
* HU718_013665: extracellular solute-binding protein [K13893]

Compounds on the reference map, across all species:
Orthophosphate; L-Glutamate; D-Glucose; Heme; Manganese; Glycine; Zinc cation; L-Alanine; L-Lysine; L-Aspartate; Glutathione; Sulfate; L-Arginine; L-Glutamine; L-Serine; Copper; L-Ornithine; L-Phenylalanine; Urea; Nitrite; Sucrose; sn-Glycerol 3-phosphate; D-Fructose; Oligopeptide; Dipeptide; Choline; Glycerol; Biotin; D-Ribose; L-Leucine; Putrescine; L-Histidine; myo-Inositol; N-Acetyl-D-glucosamine; L-Proline; L-Amino acid; D-Mannose; Cobalt ion; D-Xylose; L-Valine; Cellobiose; L-Threonine; Maltose; Adenosine; Lactose; Nitrate; Taurine; Riboflavin; L-Arabinose; HCO3-; Nickel; Inosine; Uridine; Spermidine; Thiosulfate; Deoxyguanosine; D-Galacturonate; Lipopolysaccharide; Thiamine; Xylitol; Guanosine; Mannitol; L-Isoleucine; 5-Aminolevulinate; Pectate; Cytidine; Carnitine; L-Cystine; Raffinose; Erythritol; Deoxyuridine; Deoxyadenosine; Betaine; D-Sorbitol; D-Methionine; Phospholipid; Deoxycytidine; Choline sulfate; Cyclomaltodextrin; alpha,alpha-Trehalose; Orthophosphoric monoester; Hydroxyproline; Inositol 1-phosphate; 4-Trimethylammoniobutanoate; 4-Amino-5-hydroxymethyl-2-methylpyrimidine; Sodium cation; Cyanate; D-Allose; Phthalate; Xylobiose; Bacitracin; Chitobiose; Nopaline; D-Rhamnose; Xanthosine; Lipoprotein; Maltotriose; Maltodextrin; Oleandomycin; Isomaltotriose; Digalacturonate; 2-Aminoethylphosphonate; Galactose oligosaccharide; Methyl beta-D-galactoside; (E)-4-(Trimethylammonio)but-2-enoate; Octopine; Ciprofloxacin; Melibiose; Deoxyinosine; Vitamin B12; Fe(III)hydroxamate; Fe(III)dicitrate; Fe-enterobactin; Molybdate; Norfloxacin; Capsular polysaccharide; Lipo-oligosaccharide; Teichoic acid; Hemine; Sparfloxacin; Moxifloxacin; Polymyxin B; Colistin sulfate; Fe2+; Fe3+; Alkanesulfonate; Coelichelin; AI-2; Mannopine; Nickel(2+); N-Formyl-4-amino-5-aminomethyl-2-methylpyrimidine; alpha-1,5-L-Arabinobiose; alpha-1,5-L-Arabinotriose; alpha-1,5-L-Arabinotetraose; Aldotetraouronic acid; Tungstate; D-Galactofuranose; S-Methyl-L-cysteine; Maltotetraose
